Organism: Gandjariella thermophila. Proteins placed by automatic annotation (unreviewed entries).

Other members. Genes: GTS_28470 (A0A4D4J6U3)

Pathway: cell wall polysaccharide biosynthesis (cell wall biogenesis) in Gandjariella thermophila.
